Mugineic acid biosynthesis

Organism: Brachypodium distachyon
Source: Plant Reactome R-BDI-9025754

Inferred computationally, by protein orthology, from the curated rice pathway; names of forms and residue numbers follow that pathway's proteins.

Parent pathway: Response to iron deficiency

Steps (the source gives no order; links and order are inferred where one step's product is used by another):

Step 1. Synthesis of SAM
L-Met + H2O + ATP → PPi + AdoMet + Pi
Takes place in: cytosol
Catalysed by: SAM Synthase, methionine adenosyltransferase activity (EC 2.5.1.6)
Where:
  L-Met = L-methionine zwitterion
  AdoMet = S-adenosyl-L-methionine zwitterion
  SAM Synthase = any of LOC100824801, Homologues of SAM Synthase
  Homologues of SAM Synthase = any of LOC100843457, LOC100844978
Followed by: step 2

Step 2. Synthesis of nicotianamine
AdoMet → 5'-methylthioadenosine + nicotianamine
Takes place in: cytosol
Catalysed by: NAS, nicotianamine synthase activity (EC 2.5.1.43)
Where:
  5'-methylthioadenosine = 5'-S-methyl-5'-thioadenosine
  nicotianamine = (S,S,S)-nicotianamine
  NAS = any of LOC100835610, Homologues of NAS2, LOC100845767
  Homologues of NAS2 = any of LOC100822873, LOC100826723, LOC100832895

Step 3. Synthesis of DMA
3''-deamino-3''-oxonicotianamine + NADPH → 2'-deoxymugineic acid + NADP+
Takes place in: cytosol
Catalysed by: LOC100831280, 3''-deamino-3''-oxonicotianamine reductase activity (EC 1.1.1.285)
Leads on, in another pathway, to: DMA efflux mediated by TOM2 (in Iron uptake and transport in root vascular system); DMA efflux mediated by TOM1 (in Iron uptake and transport in root vascular system)

Members (9): LOC100822873, LOC100824801, LOC100826723, LOC100831280, LOC100832895, LOC100835610, LOC100843457, LOC100844978, LOC100845767